# OMERI02G00590 targets (part 3 of 5)

Organism: Oryza meridionalis
Source: PlantRegMap
Method: promoter scan with the factor's binding motif, no further support

Genes with the motif in their promoter, continued:
OMERI11G08200, OMERI05G12020, OMERI02G31460, OMERI07G19220, OMERI01G13740, OMERI01G16390, OMERI11G05680, OMERI03G19680, OMERI01G27630, OMERI03G19970, OMERI09G14950, OMERI10G02970, OMERI03G12630, OMERI04G10430, OMERI04G19150, OMERI10G09990, OMERI06G09330, OMERI06G09020, OMERI08G11570, OMERI01G08710, OMERI10G14560, OMERI04G10030, OMERI03G10480, OMERI03G12270, OMERI07G20050,
OMERI08G09580, OMERI08G06000, TRNA_295, OMERI02G22180, OMERI06G00700, OMERI11G03110, OMERI11G00310, OMERI01G01320, OMERI03G21850, OMERI01G20880, OMERI02G10720, OMERI06G17080, OMERI07G13920, OMERI06G24490, OMERI06G06670, OMERI11G13960, OMERI05G14790, OMERI12G00240, OMERI12G05520, OMERI02G13390, OMERI03G09120, OMERI07G02250, OMERI04G11200, OMERI07G16170, OMERI01G33010,
OMERI07G01230, OMERI06G10170, NCRNA_1633, OMERI03G00880, OMERI01G39320, OMERI03G13930, OMERI03G23080, OMERI06G02060, OMERI04G06940, OMERI03G36350, OMERI02G08180, OMERI04G08960, OMERI01G14610, OMERI02G06190, OMERI04G09500, OMERI05G11210, OMERI01G16000, OMERI07G21450, OMERI08G07830, OMERI06G26280, OMERI03G37940, OMERI04G23530, OMERI06G01110, OMERI06G11870, OMERI03G03720,
OMERI01G17860, OMERI01G18050, OMERI01G38800, OMERI10G04580, OMERI03G26390, OMERI03G28240, OMERI12G12190, OMERI01G32230, NCRNA_942, OMERI09G10660, OMERI10G11000, OMERI04G25850, OMERI08G11080, OMERI06G11370, OMERI12G03360, OMERI01G27840, OMERI01G14320, OMERI06G23650, OMERI04G19480, OMERI06G19970, OMERI11G08560, OMERI05G10530, OMERI07G15720, OMERI02G25580, OMERI11G14730,
OMERI06G15800, OMERI08G15580, OMERI02G06560, OMERI11G08870, OMERI02G20830, OMERI10G15150, OMERI02G25440, OMERI05G02180, OMERI03G09800, OMERI01G29360, OMERI02G11120, OMERI08G13480, OMERI05G22670, OMERI02G06880, OMERI05G14760, OMERI05G12640, OMERI04G00960, NCRNA_1337, OMERI02G22520, OMERI04G11780, OMERI08G07630, NCRNA_398, OMERI07G18220, OMERI07G18530, OMERI05G18900,
OMERI12G12880, OMERI01G21140, OMERI01G39180, OMERI02G27490, OMERI01G14280, OMERI12G12590, OMERI02G17320, OMERI06G01710, OMERI04G06730, OMERI03G09630, OMERI06G21310, OMERI03G06370, OMERI10G07980, OMERI12G13420, OMERI06G14010, OMERI05G22640, OMERI09G07940, OMERI11G01380, OMERI01G14040, OMERI02G01620, OMERI03G12160, OMERI02G20680, OMERI01G33420, OMERI04G06430, OMERI02G35370,
OMERI05G21960, OMERI11G03640, OMERI04G25690, OMERI02G09380, OMERI01G27940, OMERI10G01730, OMERI04G17170, OMERI04G15780, OMERI06G02500, OMERI08G05600, OMERI12G08210, OMERI01G08620, OMERI02G22730, OMERI07G17140, OMERI12G07160, OMERI02G19710, OMERI04G10480, OMERI03G05470, OMERI01G24830, OMERI01G06400, OMERI06G00840, OMERI04G23080, OMERI01G28210, OMERI03G36650, OMERI10G14460,
OMERI10G01320, OMERI09G02360, OMERI04G15340, OMERI02G19850, OMERI05G12650, OMERI02G03510, NCRNA_855, OMERI12G05400, OMERI01G24710, OMERI03G21510, OMERI07G07470, OMERI02G28420, OMERI07G13140, OMERI09G08250, OMERI12G14050, OMERI11G04270, OMERI02G16180, NCRNA_1306, OMERI09G06890, OMERI03G29580, OMERI12G00330, OMERI01G40840, OMERI02G13080, OMERI02G17110, OMERI12G05440,
OMERI11G09420, OMERI02G04780, OMERI08G17580, OMERI12G03350, OMERI08G06590, OMERI08G10750, OMERI03G30510, OMERI09G03830, OMERI01G34740, OMERI02G01790, OMERI10G08550, OMERI04G19510, OMERI03G02990, OMERI03G30380, OMERI04G05760, OMERI10G07230, OMERI08G01760, OMERI06G27330, OMERI03G15870, OMERI08G06390, OMERI02G33150, OMERI01G35060, OMERI03G18930, OMERI06G20050, OMERI01G32090,
OMERI02G33200, OMERI02G35360, OMERI08G07410, OMERI01G39570, OMERI02G14320, OMERI04G21410, OMERI03G29030, OMERI07G01460, OMERI07G10510, OMERI04G12000, OMERI04G00630, OMERI08G02990, OMERI01G18110, OMERI08G10150, OMERI01G01990, OMERI03G06220, OMERI01G03010, OMERI07G00450, OMERI09G04530, OMERI08G09150, NCRNA_629, OMERI08G11200, OMERI11G03850, OMERI12G03390, OMERI08G03130,
OMERI11G02080, OMERI11G18400, OMERI09G05340, OMERI06G23980, OMERI07G10430, OMERI12G11280, OMERI03G13050, OMERI09G05970, OMERI07G18260, OMERI03G32250, OMERI06G17910, OMERI03G27170, OMERI09G00100, OMERI11G06940, OMERI07G18610, OMERI05G05680, OMERI12G11880, OMERI03G26670, OMERI09G06210, OMERI03G17470, OMERI08G10350, OMERI09G06530, OMERI10G10960, OMERI01G25890, OMERI02G33020,
OMERI03G17910, OMERI01G31340, OMERI11G03800, OMERI06G25340, OMERI01G22020, OMERI07G23430, OMERI10G14500, OMERI03G27860, OMERI01G11490, OMERI01G25780, OMERI07G02870, OMERI11G15330, OMERI02G32590, OMERI11G15290, OMERI01G14870, OMERI01G41300, OMERI02G04920, OMERI04G06170, OMERI05G19110, OMERI05G09240, OMERI04G07690, OMERI04G20240, OMERI01G25840, OMERI01G09180, OMERI10G02560,
OMERI11G18070, OMERI03G13130, OMERI06G25360, OMERI07G19780, OMERI06G09370, OMERI07G12210, OMERI01G28200, OMERI04G14140, OMERI11G15220, OMERI05G04440, OMERI02G35230, OMERI06G23260, OMERI04G06440, OMERI06G27230, OMERI02G26630, OMERI02G15160, OMERI07G17900, OMERI06G06490, OMERI02G08900, OMERI06G09270, OMERI01G40730, OMERI02G22370, OMERI02G30710, OMERI02G23660, OMERI02G09450,
OMERI04G14740, OMERI04G00740, OMERI07G01840, OMERI01G27760, OMERI03G28260, OMERI01G31590, OMERI07G08430, OMERI02G08090, OMERI02G26970, OMERI06G14750, OMERI01G14940, OMERI04G01300, OMERI03G35460, OMERI07G06850, OMERI11G05290, OMERI09G13530, OMERI05G09810, OMERI08G07090, OMERI03G17630, OMERI02G35400, OMERI01G19380, OMERI03G31560, OMERI01G18300, OMERI11G18650, OMERI02G10850,
OMERI11G17820, OMERI10G15250, OMERI10G11220, OMERI03G13690, OMERI11G01610, OMERI12G01650, OMERI01G23120, OMERI11G15960, OMERI09G13140, OMERI10G14200, OMERI06G05550, OMERI11G00330, OMERI06G24930, OMERI05G16680, OMERI05G13770, OMERI01G27720, OMERI01G23790, OMERI08G16360, TRNA_171, OMERI05G12480, OMERI01G36410, OMERI01G13070, OMERI01G02670, OMERI10G05870, OMERI01G31060,
OMERI03G22560, NCRNA_785, OMERI05G03930, OMERI12G02500, OMERI03G17700, OMERI09G04620, OMERI01G30920, OMERI02G13160, OMERI03G35580, OMERI01G26800, OMERI11G18540, OMERI07G04110, OMERI08G07560, OMERI07G01480, OMERI08G05220, OMERI01G34890, OMERI05G00440, OMERI11G13040, OMERI03G21810, OMERI05G17530, OMERI01G00540, OMERI10G07240, OMERI05G04780, OMERI06G21850, OMERI10G06200,
OMERI11G11860, OMERI08G02570, OMERI03G01510, OMERI06G27110, OMERI03G09320, OMERI06G09910, OMERI08G16740, OMERI01G17900, OMERI04G03610, OMERI02G34790, OMERI08G02690, OMERI04G20580, OMERI07G01420, OMERI03G03470, OMERI06G08480, OMERI10G00880, NCRNA_1212, OMERI01G31260, OMERI03G00270, OMERI04G10860, OMERI06G27010, OMERI12G01390, OMERI06G26600, NCRNA_7162, OMERI05G14400,
OMERI01G02100, OMERI01G01540, OMERI04G22080, OMERI03G03930, OMERI09G00890, OMERI08G01240, OMERI09G12370, OMERI06G09570, OMERI12G13150, OMERI11G18560, OMERI03G05360, OMERI02G34550, OMERI09G06280, NCRNA_364, NCRNA_868, OMERI04G15820, OMERI05G04400, OMERI12G06360, OMERI03G00550, OMERI07G07460, OMERI09G09600, OMERI07G07600, OMERI03G25740, OMERI08G01040, OMERI05G10720,
OMERI11G13670, OMERI10G05220, OMERI08G07030, OMERI08G01400, OMERI03G19920, OMERI06G27070, OMERI07G17330, OMERI01G06590, OMERI09G11070, OMERI02G07370, OMERI06G21350, OMERI03G00720, OMERI02G20710, OMERI01G34790, OMERI03G10870, OMERI08G07040, OMERI04G02650, OMERI03G02240, OMERI05G20350, OMERI07G02150, OMERI07G20740, OMERI09G10280, OMERI01G02720, NCRNA_949, OMERI06G22540,
OMERI03G28600, OMERI06G02300, OMERI01G14070, OMERI02G33660, OMERI04G10570, OMERI12G15150, OMERI08G07340, OMERI07G04850, OMERI08G11110, OMERI08G16150, OMERI08G12860, NCRNA_100, OMERI02G20320, OMERI10G02080, OMERI12G15000, OMERI02G01660, OMERI01G08190, OMERI01G38270, OMERI09G14420, OMERI11G05650, OMERI06G25620, OMERI05G22950, OMERI06G05210, OMERI10G05540, OMERI01G11530,
OMERI04G18830, OMERI03G34400, OMERI01G21820, OMERI10G08180, OMERI02G09050, OMERI01G24240, OMERI11G18920, OMERI07G01740, OMERI02G08770, OMERI12G07010, OMERI03G33180, OMERI02G32540, OMERI01G20040, OMERI01G21330, OMERI08G08480, OMERI08G07420, OMERI05G14120, OMERI01G11250, OMERI06G20230, OMERI10G00890, OMERI12G08540, NCRNA_926, NCRNA_1244, OMERI06G09920, OMERI12G01450,
OMERI02G14600, OMERI10G02910, OMERI12G09570, OMERI01G21120, OMERI11G16360, OMERI05G03970, OMERI05G04870, OMERI11G07700, OMERI05G13530, OMERI12G11040, OMERI11G05810, OMERI01G23100, OMERI06G02950, OMERI05G08080, OMERI10G10290, OMERI02G28000, OMERI02G18780, OMERI03G36380, OMERI06G23760, OMERI03G37860, OMERI04G04440, OMERI06G27000, OMERI08G06940, OMERI02G20920, OMERI10G13710,
OMERI10G07170, OMERI12G06610, OMERI02G28520, OMERI01G38590, OMERI11G11350, NCRNA_878, OMERI02G09520, OMERI08G05320, OMERI03G03010, OMERI12G04040, OMERI07G00900, OMERI02G33320, OMERI03G17770, OMERI05G22710, OMERI06G12450, OMERI12G09430, OMERI03G12820, OMERI03G37390, OMERI12G02850, OMERI05G10150, OMERI02G07160, OMERI01G39130, OMERI01G28160, OMERI07G08470, OMERI05G15020,
OMERI01G38540, OMERI03G06010, OMERI07G20690, OMERI06G22500, OMERI01G04280, OMERI04G19340, OMERI06G23520, OMERI12G00690, OMERI07G22400, OMERI08G12880, OMERI02G09430, OMERI02G32870, OMERI01G02770, OMERI01G34630, OMERI12G11460, OMERI04G15230, OMERI01G24210, OMERI07G01910, OMERI09G11420, OMERI07G21560, OMERI02G06960, OMERI01G32040, OMERI12G08980, OMERI01G08600, OMERI02G22590,
OMERI04G03190, OMERI04G04290, OMERI03G37400, OMERI06G26180, OMERI01G13610, OMERI02G35490, OMERI02G11910, OMERI05G18580, OMERI12G05290, OMERI11G01990, OMERI04G14870, OMERI06G28090, OMERI05G07850, OMERI01G09010, NCRNA_6761, OMERI07G08830, OMERI07G22630, OMERI09G00190, OMERI11G17230, OMERI06G00580, OMERI07G04890, OMERI10G12220, OMERI05G23370, OMERI03G30950, OMERI02G21160,
OMERI05G22680, OMERI10G11120, OMERI06G04560, OMERI05G13120, OMERI07G11750, OMERI07G00790, OMERI08G14870, OMERI05G01040, OMERI07G14820, OMERI02G06100, OMERI05G07420, OMERI11G02450, OMERI12G12340, OMERI03G29200, OMERI01G02630, OMERI07G21190, OMERI06G23350, OMERI01G03810, OMERI09G07400, OMERI11G14520, OMERI05G03230, NCRNA_1642, OMERI06G03020, OMERI08G11850, OMERI03G08160,
OMERI02G01880, OMERI05G22870, OMERI08G00300, NCRNA_1196, OMERI03G00520, OMERI06G17510, OMERI11G00400, OMERI01G40000, OMERI11G02350, OMERI04G07080, OMERI08G18570, OMERI03G29130, OMERI02G25200, OMERI06G13880, OMERI03G12120, OMERI02G22110, OMERI01G37760, OMERI01G04100, OMERI01G24450, OMERI01G04240, OMERI03G36140, OMERI08G02660, OMERI03G38320, OMERI05G04080, OMERI08G01850,
OMERI03G24230, OMERI01G06510, OMERI06G18760, OMERI05G21940, OMERI06G17670, NCRNA_254, OMERI10G11090, OMERI08G06450, OMERI10G06170, OMERI03G16720, TRNA_95, OMERI01G03910, OMERI04G15200, OMERI01G00140, OMERI11G03730, OMERI04G26200, OMERI04G01390, OMERI05G17580, OMERI06G20470, OMERI11G11010, NCRNA_1076, OMERI12G13140, OMERI02G13660, OMERI07G11620, OMERI09G12070,
OMERI10G00050, OMERI01G01500, OMERI12G02980, OMERI10G03130, OMERI12G03760, OMERI05G19730, OMERI08G10080, OMERI03G19980, OMERI11G02560, OMERI03G36110, OMERI01G39590, OMERI04G11010, OMERI06G01430, OMERI02G04590, OMERI04G00730, OMERI03G15190, OMERI12G13990, OMERI12G01210, OMERI08G17030, OMERI01G26690, OMERI08G07100, NCRNA_7228, TRNA_138, OMERI03G09890, OMERI07G19870,
OMERI11G06880, OMERI02G18640, OMERI04G12680, OMERI11G00510, OMERI01G16490, OMERI07G09730, OMERI10G02960, OMERI03G20250, OMERI01G01040, OMERI11G04090, OMERI08G08200, OMERI01G38910, OMERI10G05080, OMERI01G28220, OMERI06G00170, OMERI06G13790, OMERI03G12990, OMERI08G10330, OMERI12G10990, OMERI01G21750, OMERI08G17370, OMERI07G11040, OMERI05G20060, OMERI01G00770, OMERI01G35580,
OMERI04G12780, OMERI12G03340, OMERI02G04070, OMERI07G13010, OMERI03G33500, OMERI05G03730, OMERI03G00420, OMERI03G25130, OMERI09G11580, OMERI01G29870, OMERI06G12660, OMERI02G13890, OMERI12G06640, OMERI09G06580, OMERI03G05270, OMERI02G07000, OMERI05G13030, OMERI02G19320, OMERI01G01410, OMERI01G05450, OMERI07G21200, OMERI09G14710, OMERI04G25230, OMERI02G27310, OMERI09G01390,
OMERI07G04400, OMERI09G02070, OMERI08G04170, OMERI09G03060, OMERI02G09320, OMERI05G08130, OMERI03G19830, OMERI11G05800, OMERI03G16250, OMERI01G16340, OMERI01G18430, OMERI05G12270, OMERI03G01680, TRNA_156, OMERI06G11570, OMERI11G18090, OMERI03G22500, OMERI04G03330, OMERI08G15880, OMERI02G12970, OMERI03G13460, OMERI07G06200, OMERI12G02660, OMERI01G17740, OMERI12G08170,
OMERI03G20600, OMERI02G17500, OMERI11G04170, OMERI04G15510, OMERI04G15580, OMERI08G00540, OMERI04G18290, OMERI04G12650, OMERI12G13160, OMERI05G15910, OMERI02G03500, OMERI01G04490, OMERI05G10450, NCRNA_255, OMERI02G00370, OMERI01G36740, OMERI01G41840, OMERI07G01240, OMERI02G26260, OMERI08G07580, OMERI04G11320, OMERI05G08860, NCRNA_1249, OMERI11G14230, OMERI03G36530,
OMERI05G04240, OMERI03G33010, OMERI02G11130, OMERI04G22980, OMERI03G17480, OMERI09G13290, OMERI01G39410, OMERI07G00690, OMERI03G13630, OMERI08G13290, OMERI06G23610, OMERI11G00580, OMERI01G10160, OMERI06G00520, OMERI07G22060, TRNA_272, OMERI02G16360, OMERI07G04170, OMERI06G10930, OMERI07G05940, OMERI01G02080, OMERI02G35740, OMERI11G18790, OMERI02G35750, OMERI04G16280,
OMERI01G03450, OMERI03G20010, OMERI01G41880, OMERI06G20300, OMERI10G01650, OMERI06G27800, OMERI01G05910, OMERI09G12990, OMERI03G35140, OMERI02G05480, OMERI03G23930, OMERI04G22700, OMERI03G00390, OMERI02G00910, OMERI04G19280, NCRNA_6960, OMERI01G06150, OMERI05G06150, OMERI01G12460, OMERI04G01950, OMERI03G16270, OMERI08G02740, OMERI06G11130, OMERI05G12560, OMERI03G24370,
OMERI08G11880, OMERI07G14160, OMERI06G20880, OMERI01G21480, OMERI03G14780, OMERI01G09960, OMERI01G32580, OMERI08G08320, OMERI07G06380, OMERI03G06410, OMERI03G20930, OMERI10G01440, OMERI06G27490, OMERI05G06120, OMERI09G00510, OMERI01G24600, OMERI06G25310, OMERI12G02840, OMERI09G06060, OMERI03G22870, NCRNA_303, OMERI11G13770, OMERI02G20480, OMERI02G13140, OMERI06G04970,
OMERI03G22960, OMERI10G11050, OMERI08G18060, OMERI10G02150, OMERI02G05960, OMERI07G22260, OMERI01G34020, OMERI02G20130, OMERI11G03970, OMERI04G13450, OMERI03G32450, OMERI01G08980, OMERI06G01630, OMERI06G25650, OMERI02G30160, OMERI04G03920, OMERI02G12400, OMERI01G17850, OMERI08G17700, OMERI09G02400, OMERI08G02470, OMERI02G00330, OMERI05G11960, NCRNA_7075, OMERI06G13620,
OMERI06G18730, OMERI03G22660, OMERI09G14780, OMERI02G04520, OMERI03G27820, OMERI07G18730, OMERI03G32390, OMERI01G32170, OMERI03G05920, OMERI02G01310, OMERI12G07790, OMERI03G10820, OMERI08G09710, OMERI01G37820, MCM7, OMERI12G10290, OMERI06G14540, OMERI04G01250, OMERI10G05030, OMERI04G03730, OMERI10G09190, NCRNA_6729, OMERI08G10910, OMERI06G09520, OMERI07G05860,
OMERI08G00420, OMERI02G36260, OMERI01G37810, OMERI10G07450, OMERI05G18040, OMERI11G18000, OMERI10G14930, OMERI03G20900, OMERI06G20390, OMERI03G10880, OMERI06G11900, TRNA_539, OMERI12G09200, OMERI05G10280, OMERI03G05510, OMERI03G10590, OMERI01G09930, OMERI05G12850, OMERI02G20930, OMERI11G06760, OMERI02G24790, OMERI01G29740, OMERI07G22500, OMERI03G07230, OMERI07G01880,
OMERI07G06210, OMERI07G00250, OMERI03G31620, OMERI08G05280, OMERI08G10590, OMERI10G11650, OMERI03G00030, OMERI02G01090, OMERI01G09800, OMERI02G18610, OMERI05G06770, OMERI03G30550, NCRNA_1352, OMERI03G05780, OMERI07G10210, OMERI06G15910, OMERI08G01330, OMERI04G12240, OMERI11G11040, OMERI07G09160, OMERI08G00330, OMERI10G10240, OMERI09G07470, OMERI03G36390, OMERI06G25410,
OMERI12G12360, OMERI01G30560, OMERI10G06140, OMERI02G10630, OMERI05G21370, OMERI03G13680, OMERI03G31920, OMERI03G13470, OMERI04G16160, OMERI02G35220, OMERI06G17330, TRNA_182, OMERI07G18890, OMERI01G08260, OMERI04G05550, OMERI03G35630, OMERI08G08310, OMERI04G07460, OMERI09G12860, OMERI08G02110, OMERI01G21620, OMERI01G21720, OMERI10G08660, OMERI02G06660, OMERI04G11040,
OMERI07G15600, OMERI02G15670, OMERI05G20570, OMERI07G19880, OMERI01G18270, OMERI03G11840, OMERI08G10790, OMERI02G12940, OMERI05G16300, OMERI11G15800, OMERI02G18510, OMERI03G33480, OMERI11G01480, OMERI07G03170, OMERI06G22030, OMERI12G04670, OMERI07G16260, OMERI04G07500, OMERI03G27750, OMERI06G26610, OMERI03G02820, OMERI12G05530, OMERI07G19230, OMERI09G08410, OMERI11G03990,
OMERI11G03160, OMERI06G09050, OMERI03G09720, OMERI03G10440, OMERI04G16080, OMERI06G27790, OMERI01G35300, OMERI07G00570, OMERI07G03570, OMERI11G18720, OMERI01G00510, OMERI05G06490, OMERI08G04500, OMERI02G31500, OMERI11G01010, OMERI01G03190, OMERI05G07950, OMERI11G12060, OMERI12G09350, OMERI04G05100, OMERI01G17170, OMERI03G27430, OMERI09G06230, OMERI03G18920, OMERI09G10300,
TRNA_427, NCRNA_764, TRNA_388, OMERI01G05530, OMERI03G30130, OMERI06G20490, OMERI08G00980, OMERI05G13180, OMERI04G07700, OMERI07G10330, OMERI04G14170, OMERI06G20630, OMERI12G08300, OMERI11G08840, OMERI03G26880, OMERI05G14820, OMERI03G26570, OMERI12G08160, OMERI03G37640, OMERI01G08160, NCRNA_6863, OMERI02G20630, OMERI10G08250, OMERI06G06610, OMERI07G20570,
OMERI05G22230, OMERI02G16100, OMERI05G01250, OMERI12G06620, OMERI09G09480, OMERI02G01610, OMERI03G30990, OMERI03G00400, OMERI06G18040, OMERI04G09150, OMERI01G08830, OMERI06G04710, OMERI10G11390, OMERI09G15120, OMERI11G03370, OMERI08G16240, OMERI02G17490, OMERI01G27830, OMERI12G13580, OMERI03G29020, OMERI03G38280, OMERI05G06540, OMERI11G14500, OMERI03G15730, OMERI01G34940,
OMERI01G05560, OMERI05G01900, OMERI08G03930, OMERI01G08420, OMERI04G00210, OMERI12G05490, OMERI01G41370, OMERI01G09080, OMERI01G38790, OMERI06G16470, OMERI01G38820, NCRNA_917, OMERI03G21960, OMERI03G28610, OMERI08G01120, OMERI01G11280, OMERI08G16680, OMERI03G03780, OMERI02G12920, OMERI03G01280, OMERI06G09500, OMERI06G08620, OMERI01G32620, OMERI02G26290, OMERI03G15100,
OMERI03G05140, OMERI03G25750, OMERI01G33750, OMERI03G35360, OMERI10G06960, OMERI01G10890, OMERI06G00070, OMERI02G24400, OMERI06G14370, OMERI07G19580, OMERI03G09940, OMERI03G11880, OMERI07G03920, OMERI11G17980, NCRNA_402, OMERI10G13790, OMERI01G23400, OMERI08G12920, OMERI10G08460, OMERI03G14820, OMERI02G20400, OMERI11G00130, OMERI06G23200, OMERI10G11850, OMERI09G09540,
OMERI01G15260, OMERI01G03470, OMERI12G11360, OMERI03G32870, OMERI05G19870, OMERI02G32530, OMERI01G17480, OMERI09G12120, OMERI03G22050, OMERI11G07310, OMERI08G06020, OMERI01G28710, OMERI02G15500, OMERI01G00350, OMERI02G17560, OMERI07G15410, OMERI06G00290, OMERI05G05120, OMERI01G06840, OMERI09G07570, OMERI02G20970, OMERI03G11230, NCRNA_116, OMERI09G12260, OMERI01G35390,
OMERI06G18770, OMERI03G36160, OMERI05G03080, OMERI08G02450, OMERI02G04340, OMERI04G16600, OMERI01G31440, OMERI01G18940, OMERI02G32690, OMERI07G04260, OMERI11G04470, OMERI01G04520, OMERI09G01060, OMERI07G14320, OMERI06G09840, OMERI02G33950, OMERI06G13980, OMERI06G23800, OMERI02G04030, OMERI09G00860, OMERI01G31810, OMERI11G07070, OMERI04G06230, OMERI07G21220, OMERI02G15380,
OMERI06G26480, OMERI02G29580, OMERI03G03380, OMERI01G28080, OMERI12G00440, OMERI03G09620, OMERI04G10250, NCRNA_44, OMERI11G08880, OMERI01G19930, OMERI08G04530, OMERI09G08850, OMERI06G24040, OMERI02G13930, OMERI07G03690, OMERI02G33800, OMERI03G34480, OMERI06G18610, OMERI02G01850, OMERI08G01930, OMERI07G09910, OMERI01G07110, OMERI02G27690, OMERI03G23410, OMERI01G08640,
OMERI12G01320, TRNA_318, OMERI08G11400, OMERI03G11510, OMERI11G09760, OMERI04G01510, OMERI04G25550, OMERI06G19790, OMERI05G03560, OMERI07G03980, OMERI03G28830, OMERI12G09260, OMERI11G11050, OMERI06G25420, OMERI02G11670, OMERI06G27950, OMERI06G26240, OMERI01G29960, OMERI01G05510, OMERI10G04650, OMERI08G00970, OMERI03G17250, OMERI07G00880, OMERI04G12350, OMERI01G11700,
OMERI02G01820, OMERI02G36230, OMERI05G10830, OMERI08G03060, OMERI02G11410, OMERI04G18220, OMERI10G07190, OMERI05G19780, OMERI12G14350, OMERI04G22210, OMERI06G10510, OMERI07G02280, OMERI12G01430, OMERI03G24630, OMERI07G07670, OMERI12G06450, OMERI11G07900, OMERI02G28870, OMERI01G19950, OMERI06G02220, OMERI07G11050, OMERI12G00180, OMERI07G02940, OMERI05G02430, OMERI01G00790,
OMERI06G15710, OMERI03G24500, OMERI11G17900, OMERI03G04100, OMERI03G24020, OMERI08G09280, OMERI09G12650, OMERI06G18690, OMERI02G02950, OMERI02G25780, OMERI05G16730, OMERI11G11410, OMERI02G16520, OMERI05G11940, OMERI02G29530, OMERI01G17390, OMERI02G18150, OMERI09G05960, OMERI12G02220, OMERI03G37240, OMERI01G39160, OMERI01G17220, OMERI02G21940, OMERI09G01840, OMERI08G18110,
OMERI01G14270, OMERI02G14850, OMERI03G35510, OMERI08G11190, OMERI08G05740, OMERI07G12790, OMERI06G05590, OMERI11G03600, OMERI01G18720, OMERI04G21840, OMERI10G05280, TRNA_342, OMERI11G12080, OMERI12G10350, OMERI01G03000, OMERI05G21750, OMERI07G12040, OMERI12G07650, OMERI02G32600, OMERI04G11750, OMERI08G17830, OMERI01G06250, OMERI11G00910, OMERI07G22340, OMERI05G18280,
OMERI03G35070, OMERI01G05460, OMERI06G08330, OMERI06G06600, NCRNA_1129, OMERI03G10970, OMERI05G03860, OMERI09G05820, OMERI10G13930, OMERI02G25340, OMERI12G02440, OMERI04G26240, OMERI03G27910, OMERI08G16700, OMERI08G15200, OMERI07G15230, OMERI10G08740, OMERI03G26700, OMERI02G21040, OMERI01G02940, OMERI06G02670, OMERI11G14990, OMERI11G10320, OMERI07G15330, OMERI10G01160,
OMERI03G08300, OMERI05G02470, OMERI02G11350, OMERI09G06330, OMERI03G19520, OMERI10G06980, OMERI08G12570, OMERI03G11000, OMERI09G03470, OMERI04G05920, OMERI11G19280, OMERI04G10510, OMERI08G08340, OMERI04G12040, OMERI04G18600, OMERI02G08950, OMERI06G15480, OMERI01G05590, OMERI06G24600, OMERI03G22390, OMERI07G09370, OMERI03G37750, OMERI08G05070, OMERI12G13360, OMERI03G29840,
OMERI03G29650, OMERI03G29230, OMERI08G18070, OMERI06G13550, OMERI07G14980, OMERI01G41730, OMERI12G13240, OMERI07G12840, OMERI04G19620, OMERI06G17840, OMERI02G12000, OMERI11G04130, NCRNA_2033, OMERI10G08330, OMERI05G12790, OMERI10G09320, OMERI02G22760, OMERI11G03030, NCRNA_518, OMERI11G07500, OMERI12G13800, OMERI08G11150, OMERI01G25700, OMERI03G02600, OMERI04G17630,
OMERI02G22420, OMERI09G14230, OMERI03G22680, OMERI08G03180, OMERI02G02870, OMERI02G14180, OMERI11G09820, OMERI10G02860, OMERI10G09410, OMERI09G01690, NCRNA_6945, OMERI11G19040, OMERI01G17080, OMERI06G20980, OMERI03G03290, OMERI02G05260, OMERI03G29520, OMERI11G18060, OMERI03G06560, OMERI11G18890, OMERI02G26190, OMERI06G23390, OMERI06G10430, OMERI03G08470, OMERI04G02910,
OMERI06G23920, OMERI06G05900, OMERI01G18360, OMERI09G09300, OMERI06G21430, OMERI01G07530, OMERI03G24890, OMERI10G10510, OMERI06G02860, OMERI02G02040, OMERI02G14820, OMERI06G07950, OMERI05G07190, NCRNA_1210, OMERI07G14770, OMERI04G10970, OMERI06G23530, OMERI09G11470, OMERI04G10360, OMERI01G20430, OMERI04G23670, OMERI04G20990, OMERI11G05570, OMERI03G12050, OMERI05G06860,
OMERI09G07770, OMERI06G08030, OMERI10G10530, OMERI01G08270, OMERI08G14480, OMERI03G13510, OMERI07G04760, OMERI10G15020, OMERI03G29260, OMERI05G08390, OMERI04G05360, OMERI02G04550, OMERI03G37870, OMERI11G12010, OMERI02G00410, OMERI08G08680, OMERI01G38480, OMERI04G21390, OMERI01G24370, OMERI11G08930, OMERI08G18350, OMERI02G01130, OMERI09G07450, OMERI03G24790, OMERI12G07550,
OMERI09G05320, OMERI01G32420, OMERI03G22830, OMERI03G33440, OMERI04G16550, NCRNA_668, OMERI09G01680, OMERI01G09150, OMERI03G08750, OMERI07G17280, OMERI07G01500, OMERI01G06960, OMERI12G10960, OMERI09G05650, OMERI02G09150, OMERI07G18810, OMERI02G25930, OMERI03G23130, OMERI03G24140, OMERI09G04120, OMERI01G09640, OMERI12G14790, NCRNA_1170, OMERI10G06030, OMERI05G16620,
OMERI07G23660, OMERI08G08220, OMERI03G02320, OMERI06G04870, OMERI02G27080, OMERI04G22620, OMERI09G07170, OMERI11G11070, OMERI11G11990, OMERI01G24040, OMERI03G01380, OMERI10G08260, OMERI09G09120, OMERI05G03510, OMERI06G03210, OMERI06G24120, OMERI02G29000, OMERI07G23340, OMERI10G02010, OMERI08G16950, OMERI06G23040, OMERI08G18660, OMERI01G36560, OMERI10G07950, OMERI02G03370,
OMERI11G16200, OMERI05G12840, OMERI02G26450, OMERI01G20370, OMERI07G09030, OMERI03G05280, OMERI03G21940, OMERI03G19350, OMERI08G02390, OMERI05G16500, OMERI02G26010, OMERI09G06600, OMERI09G09770, OMERI01G42390, OMERI05G12100, OMERI02G11860, OMERI03G24210, OMERI08G12510, OMERI01G37800, OMERI10G00720, OMERI09G13540, OMERI08G01580, OMERI05G11290, OMERI10G00710, OMERI03G16010,
OMERI02G26950, OMERI08G17320, OMERI07G11330, OMERI10G00060, OMERI06G13230, OMERI05G15700, OMERI07G07180, OMERI06G09280, OMERI06G25430, OMERI04G00330, OMERI02G21890, OMERI04G04900, OMERI05G04350, OMERI06G15840, OMERI12G13680, OMERI04G15830, OMERI02G02430, OMERI06G15220, OMERI03G19000, OMERI09G13280, OMERI03G08880, OMERI03G18650, OMERI01G23510, OMERI01G35310, OMERI01G11650,
OMERI09G03600, OMERI08G05430, OMERI12G07120, OMERI01G01070, OMERI03G21580, OMERI01G40650, OMERI04G02740, OMERI02G28010, OMERI06G19080, OMERI01G27780, OMERI02G22190, OMERI01G33640, OMERI04G14970, OMERI10G05740, OMERI01G25110, OMERI09G03910, OMERI07G19170, OMERI02G27890, OMERI05G16420, OMERI09G08670, OMERI06G18600, OMERI03G19320, OMERI08G01880, OMERI12G07180, OMERI10G15100,
OMERI02G26370, OMERI06G16170, OMERI05G16160, OMERI06G24130, OMERI01G20770, OMERI10G06940, OMERI01G32920, OMERI04G04580, OMERI07G07290, OMERI02G02700, OMERI10G15000, OMERI09G05440, OMERI04G12810, NCRNA_1087, OMERI05G14990, OMERI06G16130, OMERI02G10880, OMERI03G04620, OMERI03G35810, OMERI01G36700, OMERI05G08510, OMERI09G11050, OMERI07G02810, OMERI03G23540, OMERI09G09220,
OMERI06G25260, OMERI08G14170, OMERI07G00830, OMERI01G00190, OMERI04G00600, OMERI12G13470, OMERI05G22980, NCRNA_6704, OMERI03G09910, OMERI09G05230, OMERI05G21590, TRNA_235, OMERI01G11230, OMERI06G06740, OMERI04G07560, OMERI06G14060, OMERI04G04620, OMERI08G08180, OMERI09G04700, OMERI06G21390, OMERI03G28930, OMERI01G14560, OMERI01G31880, OMERI01G41290, OMERI04G19590,
OMERI07G16130, OMERI07G11070, OMERI11G14840, OMERI09G08000, OMERI12G09800, OMERI03G16590, OMERI02G02440, OMERI01G09550, OMERI03G14580, OMERI05G05920, OMERI12G00070, OMERI12G11590, OMERI01G26240, OMERI03G33790, OMERI01G03220, OMERI06G01990, OMERI02G08360, OMERI09G10390, OMERI06G27430, TRNA_255, OMERI05G01600, OMERI02G25430, OMERI03G00350, OMERI05G07330, OMERI10G05850,
OMERI08G15480, OMERI04G16170, OMERI06G04590, OMERI02G22000, OMERI02G16710, OMERI08G01690, OMERI12G09640, OMERI12G00870, OMERI02G07090, OMERI03G14790, OMERI03G37010, NCRNA_538, OMERI04G12260, OMERI09G09550, OMERI01G09220, OMERI02G06480, OMERI07G18090, OMERI06G27570, OMERI12G12550, OMERI09G01630, OMERI02G01770, OMERI07G13090, OMERI09G06250, OMERI06G04430, OMERI10G11010,
OMERI03G15490, OMERI02G30410, OMERI09G01410, OMERI06G19160, OMERI12G11840, OMERI05G07690, OMERI12G10640, OMERI11G14080, OMERI02G27580, OMERI02G18770, OMERI06G10740, OMERI02G33280, OMERI05G12290, OMERI10G06520, OMERI03G23440, OMERI07G21710, OMERI06G21040, OMERI02G04210, OMERI10G14780, OMERI01G32450, OMERI11G18640, OMERI10G07420, OMERI05G15240, OMERI05G22220, OMERI01G39450,
OMERI12G13430, OMERI04G23770, NCRNA_150, OMERI07G11960, OMERI12G09620, OMERI11G18120, OMERI04G04910, OMERI02G23870, OMERI11G12600, OMERI02G27190, OMERI08G07450, OMERI08G00520, OMERI11G03920, OMERI07G04550, OMERI06G14280, OMERI03G11160, OMERI10G02260, OMERI06G28120, OMERI11G06430, OMERI10G07290, OMERI06G14980, OMERI02G33260, OMERI03G11540, OMERI07G20430, OMERI07G12430,
OMERI07G22410, OMERI01G41210, OMERI03G15130, OMERI07G22190, OMERI06G04780, OMERI05G00510, OMERI08G08430, OMERI05G00870, OMERI06G25170, OMERI04G21680, OMERI06G04350, OMERI04G04870, OMERI03G23310, OMERI11G05080, OMERI01G42240, OMERI02G34960, OMERI01G03870, OMERI10G10600, OMERI01G13900, OMERI03G22120, OMERI05G09800, OMERI06G21500, OMERI09G14080, OMERI01G23800, OMERI03G08080
